# Lipid metabolism > lipid degradation > fatty acid degradation > glyoxylate cycle > malate synthase

Organism: Triticum dicoccoides
Source: MapMan bin assignment (PLAZA 5.0)

Genes assigned to this bin (2):
- TRIDC2AG050040
- LOC119367969 (malate synthase-like)

Identifier: 5.7.3.6.4
Parent bin: Lipid metabolism > lipid degradation > fatty acid degradation > glyoxylate cycle
